MapMan bin: Cell wall organisation > lignin > monolignol conjugation and polymerization > lignin laccase
Species: Lactuca sativa
Database: MapMan bin assignment (PLAZA 5.0)
Identifier: 21.6.2.2
Parent bin: Cell wall organisation > lignin > monolignol conjugation and polymerization

Genes assigned to this bin (13):
Lsat_1_v5_gn_9_25840, Lsat_1_v5_gn_9_24380, Lsat_1_v5_gn_9_24581, Lsat_1_v5_gn_4_165041, Lsat_1_v5_gn_8_12380, Lsat_1_v5_gn_9_24560, Lsat_1_v5_gn_8_71281, Lsat_1_v5_gn_6_15681, Lsat_1_v5_gn_8_73240, Lsat_1_v5_gn_5_71020, Lsat_1_v5_gn_5_152961, Lsat_1_v5_gn_5_71000, Lsat_1_v5_gn_9_36021
